Organism: Bagarius yarrelli. Proteins placed by automatic annotation (unreviewed entries).

Sub-pathway: L-kynurenine from L-tryptophan
Step 2 of 2: arylformamidase (EC 3.5.1.9). Genes: AFMID (Baya_5990, A0A556U0S3)
  N-formyl-L-kynurenine + H2O = L-kynurenine + formate + H(+) [RHEA:13009]

Pathway: L-tryptophan degradation via kynurenine pathway (amino-acid degradation) in Bagarius yarrelli.
